1858794.9 (emmamglass/ProbioticsAndWomensHealth): Fatty Acid Degradation
Organism: Mycobacterium talmoniae
12 reactions and 160 genes.
The model file names no subsystems; reactions are grouped by the subsystem or pathway that their identifiers have in BiGG, VMH, KEGG or MetaCyc, so a group may be only a fragment of its pathway.
Gene identifiers with a prefix, such as mxe:MYXE_10820, appear to be sequence matches in KEGG and can belong to other species.

1. Butanoyl-CoA:oxygen 2-oxidoreductase, EC 1.3.3.6, 1.3.8.1, 1.3.99.-
   Butyryl-CoA + FAD <=> Crotonyl-CoA + FADH2  (cytosol)
   Genes: mxe:MYXE_10820 or fre:Franean1_4497 or mnv:MNVI_18180 or boz:DBV39_08730 or paut:Pdca_33090 or rpa:RPA1709 or psee:FRP1_20730 or mkn:MKAN_16105 or tvu:AB849_005190 or reh:H16_B0722 or rha:RHA1_ro10306 or bmb:BruAb1_1314 or dpr:Despr_0736 or mab:MAB_1863 or rpt:Rpal_1429 or mjd:JDM601_3210 or pseq:AD006_28220 or mll:B1R94_10880 or mmae:MMARE11_35380 or reh:H16_B0752 or mgo:AFA91_09830 or ntr:B0W44_17175 or dein:DAAJ005_01460 or mrd:Mrad2831_3261 or cdo:CDOO_09020 or rpa:RPA1708 or rca:Rcas_1889 or nfr:ERS450000_01534 or ctc:CTC_01387 or mter:4434518_00688 or cuh:BJN34_30970 or ptb:DER53_04220 or rpc:RPC_2197 or brk:CWS35_20365 or myv:G155_11885 or ncy:NOCYR_3731 or mnv:MNVI_09790 or bgq:X265_30600 or fal:FRAAL2621 or dalk:DSCA_33670 or pft:JBW_01165 or mcb:Mycch_0244 or rpa:RPA4798 or rpt:Rpal_1908 or eke:EK0264_09235 or rpa:RPA1710 or mxe:MYXE_09170 or psey:GU243_03785 or mmi:MMAR_3982 or rpe:RPE_3823 or mkr:MKOR_18950 or mia:OCU_38760 or gps:C427_1949 or hyn:F9K07_22795 or nsl:BOX37_30510 or mmin:MMIN_02170 or aol:S58_21410 or mtuc:J113_21320

2. Probable Enoyl-Coa Hydratase/Isomerase, EC 4.2.1.-, 4.2.1.17, 4.2.1.55
   H2O + Crotonyl-CoA <=> (S)-3-Hydroxybutyryl-CoA  (cytosol)
   Genes: mhib:MHIB_29110 or mid:MIP_00251 or mmal:CKJ54_01185 or mkr:MKOR_23170 or nno:NONO_c52150 or mxe:MYXE_13660 or mmc:Mmcs_1771 or mkn:MKAN_11570 or mmal:CKJ54_02520 or mste:MSTE_01477 or nbr:O3I_003940 or mnv:MNVI_19570 or msd:MYSTI_03118 or mnv:MNVI_25100 or mia:OCU_17660 or mter:4434518_00743 or mye:AB431_01850 or mmae:MMARE11_45860 or myv:G155_23255 or mxe:MYXE_35850 or mter:4434518_00694 or gru:GCWB2_11655 or mjl:Mjls_2482 or mjd:JDM601_3649 or dex:HWD60_13890 or mter:4434518_01002 or mmi:MMAR_2037 or noz:DMB37_18695 or mter:4434518_03383 or mjd:JDM601_1121 or nca:Noca_0802 or mkr:MKOR_38640 or afg:AFULGI_00007660 or mkr:MKOR_38320 or mhad:B586_18890 or fri:FraEuI1c_5280 or ddh:Desde_2132 or sok:D0B54_16600 or mcht:MCHIJ_42380 or mnv:MNVI_33150 or mhib:MHIB_16280 or mnv:MNVI_30710

3. (S)-3-Hydroxybutanoyl-CoA 3-epimerase, EC 5.1.2.3
   (S)-3-Hydroxybutyryl-CoA <=> (R)-3-Hydroxybutanoyl-CoA  (cytosol)
   Genes: nbr:O3I_003940 or mter:4434518_00743

4. Long-Chain-3-Hydroxyacyl-Coa Dehydrogenase, EC 1.1.1.211, 1.1.1.35
   NAD + (S)-3-Hydroxybutyryl-CoA <=> NADH + H+ + Acetoacetyl-CoA  (cytosol)
   Genes: nbr:O3I_003940 or mter:4434518_00743 or cbw:RR42_s3042

5. Acetyl-Coa C-Acyltransferase, Putative / 3-Ketoacyl-Coa Thiolase, Putative, EC 2.3.1.9
   2 Acetyl-CoA <=> CoA + Acetoacetyl-CoA  (cytosol)
   Genes: fre:Franean1_3389 or rop:ROP_45440 or mjd:JDM601_1020 or mnv:MNVI_41040 or mid:MIP_00318 or mter:4434518_01249 or mter:4434518_00863 or sjp:SJA_C1-02090 or mcht:MCHIJ_19690 or mthn:4412656_03009 or mav:MAV_2702 or mmae:MMARE11_48180 or mmin:MMIN_35330 or mjd:JDM601_3370 or ntp:CRH09_19100 or thk:CCZ27_15620 or mmal:CKJ54_06920 or mmin:MMIN_19600 or bhz:ACR54_02418 or abf:AMK58_22500 or mid:MIP_00213 or asd:AS9A_0436 or rcr:NCTC10994_02074 or barc:AOA65_0022 or mter:4434518_00742 or mit:OCO_05130 or mabl:MMASJCM_1016 or nno:NONO_c37230

6. Glutaryl-CoA:(acceptor) 2,3-oxidoreductase (decarboxylating), EC 1.3.99.7
   FAD + H+ + Glutaryl-CoA <=> CO2 + Crotonyl-CoA + FADH2  (cytosol)
   Genes: mter:4434518_00364

7. Lauroyl-CoA:(acceptor) 2,3-oxidoreductase, EC 1.3.3.6, 1.3.99.-, 1.3.99.13
   (2E)-Dodecenoyl-CoA + FADH2 => Lauroyl-CoA + FAD  (cytosol)
   Genes: mxe:MYXE_10820 or fre:Franean1_4497 or mnv:MNVI_18180 or boz:DBV39_08730 or paut:Pdca_33090 or rpa:RPA1709 or psee:FRP1_20730 or mkn:MKAN_16105 or reh:H16_B0722 or rha:RHA1_ro10306 or mab:MAB_1863 or rpt:Rpal_1429 or mjd:JDM601_3210 or pseq:AD006_28220 or mll:B1R94_10880 or mmae:MMARE11_35380 or mgo:AFA91_09830 or dein:DAAJ005_01460 or mrd:Mrad2831_3261 or cdo:CDOO_09020 or rpa:RPA1708 or rca:Rcas_1889 or nfr:ERS450000_01534 or mter:4434518_00688 or cuh:BJN34_30970 or rpc:RPC_2197 or brk:CWS35_20365 or myv:G155_11885 or ncy:NOCYR_3731 or mnv:MNVI_09790 or bgq:X265_30600 or fal:FRAAL2621 or mcb:Mycch_0244 or rpa:RPA4798 or rpt:Rpal_1908 or eke:EK0264_09235 or rpa:RPA1710 or mxe:MYXE_09170 or psey:GU243_03785 or mmi:MMAR_3982 or rpe:RPE_3823 or mkr:MKOR_18950 or mia:OCU_38760 or hyn:F9K07_22795 or nsl:BOX37_30510 or mmin:MMIN_02170 or aol:S58_21410 or mtuc:J113_21320

8. Octanoyl-CoA:oxygen 2-oxidoreductase, EC 1.3.3.6, 1.3.99.-, 1.3.99.13
   (2E)-Octenoyl-CoA + FADH2 => Octanoyl-CoA + FAD  (cytosol)
   Genes: mxe:MYXE_10820 or fre:Franean1_4497 or mnv:MNVI_18180 or boz:DBV39_08730 or paut:Pdca_33090 or rpa:RPA1709 or psee:FRP1_20730 or mkn:MKAN_16105 or reh:H16_B0722 or rha:RHA1_ro10306 or mab:MAB_1863 or rpt:Rpal_1429 or mjd:JDM601_3210 or pseq:AD006_28220 or mll:B1R94_10880 or mmae:MMARE11_35380 or mgo:AFA91_09830 or dein:DAAJ005_01460 or mrd:Mrad2831_3261 or cdo:CDOO_09020 or rpa:RPA1708 or rca:Rcas_1889 or nfr:ERS450000_01534 or mter:4434518_00688 or cuh:BJN34_30970 or rpc:RPC_2197 or brk:CWS35_20365 or myv:G155_11885 or ncy:NOCYR_3731 or mnv:MNVI_09790 or bgq:X265_30600 or fal:FRAAL2621 or mcb:Mycch_0244 or rpa:RPA4798 or rpt:Rpal_1908 or eke:EK0264_09235 or rpa:RPA1710 or mxe:MYXE_09170 or psey:GU243_03785 or mmi:MMAR_3982 or rpe:RPE_3823 or mkr:MKOR_18950 or mia:OCU_38760 or hyn:F9K07_22795 or nsl:BOX37_30510 or mmin:MMIN_02170 or aol:S58_21410 or mtuc:J113_21320

9. Decanoyl-CoA:(acceptor) 2,3-oxidoreductase, EC 1.3.3.6, 1.3.99.-, 1.3.99.13
   (2E)-Decenoyl-CoA + FADH2 => Decanoyl-CoA + FAD  (cytosol)
   Genes: mxe:MYXE_10820 or fre:Franean1_4497 or mnv:MNVI_18180 or boz:DBV39_08730 or paut:Pdca_33090 or rpa:RPA1709 or psee:FRP1_20730 or mkn:MKAN_16105 or reh:H16_B0722 or rha:RHA1_ro10306 or mab:MAB_1863 or rpt:Rpal_1429 or mjd:JDM601_3210 or pseq:AD006_28220 or mll:B1R94_10880 or mmae:MMARE11_35380 or mgo:AFA91_09830 or dein:DAAJ005_01460 or mrd:Mrad2831_3261 or cdo:CDOO_09020 or rpa:RPA1708 or rca:Rcas_1889 or nfr:ERS450000_01534 or mter:4434518_00688 or cuh:BJN34_30970 or rpc:RPC_2197 or brk:CWS35_20365 or myv:G155_11885 or ncy:NOCYR_3731 or mnv:MNVI_09790 or bgq:X265_30600 or fal:FRAAL2621 or mcb:Mycch_0244 or rpa:RPA4798 or rpt:Rpal_1908 or eke:EK0264_09235 or rpa:RPA1710 or mxe:MYXE_09170 or psey:GU243_03785 or mmi:MMAR_3982 or rpe:RPE_3823 or mkr:MKOR_18950 or mia:OCU_38760 or hyn:F9K07_22795 or nsl:BOX37_30510 or mmin:MMIN_02170 or aol:S58_21410 or mtuc:J113_21320

10. primary_alcohol:NAD+ oxidoreductase, EC 1.1.1.1, 1.1.1.71
   1-Alcohol + NAD <=> RCHO + NADH + H+  (cytosol)
   Genes: mir:OCQ_50400 or mdx:BTO20_12475 or mmal:CKJ54_12165 or mxe:MYXE_06840 or mthn:4412656_03991 or ene:ENT_01630 or mmin:MMIN_00990 or alo:CRK58325 or zpr:ZPR_1705 or mnv:MNVI_18990 or lfu:HR49_11570 or tuz:TUZN_2066 or bts:Btus_1061 or rpb:RPB_1148 or rpy:Y013_06250

11. Aldehyde:NAD+ oxidoreductase, EC 1.2.1.3, 1.2.1.5
   H2O + NAD + RCHO <=> Fatty acid + NADH + 2 H+  (cytosol)
   Genes: mvq:MYVA_1407 or mmc:Mmcs_2008 or mpa:MAP_0602 or mjd:JDM601_3478 or mfj:MFLOJ_55470 or mjd:JDM601_1113 or mjd:JDM601_0095 or mmal:CKJ54_07260 or mxe:MYXE_46410 or mhad:B586_17705 or bxe:Bxe_A0172 or rhod:AOT96_30700 or mit:OCO_33880 or mjd:JDM601_3365

12. cis,cis-3,6-Dodecadienoyl-CoA delta3-cis-delta2-trans-isomerase, EC 5.3.3.8
   cis,cis-3,6-Dodecadienoyl-CoA <=> trans,cis-Lauro-2,6-dienoyl-CoA  (cytosol)
   Genes: noz:DMB37_01555